7-cyano-7-deazaguanine biosynthesis in Marinobacter panjinensis

Class: Purine metabolism. Proteins placed by automatic annotation (unreviewed entries).

Member: 6-carboxytetrahydropterin synthase (EC 4.1.2.50). Genes: FDP08_04995 (A0A4U6R214), FDP08_03635 (A0A4U6R347)
  7,8-dihydroneopterin 3'-triphosphate + H2O = 6-carboxy-5,6,7,8-tetrahydropterin + triphosphate + acetaldehyde + 2 H(+) [RHEA:27966]
Member: 7-carboxy-7-deazaguanine synthase (EC 4.3.99.3). Genes: queE (FDP08_13255, A0A4U6R5R7)
  6-carboxy-5,6,7,8-tetrahydropterin + H(+) = 7-carboxy-7-carbaguanine + NH4(+) [RHEA:27974]
Member: 7-cyano-7-deazaguanine synthase (EC 6.3.4.20). Genes: queC (FDP08_13250, A0A4U6R7I6)
  7-carboxy-7-carbaguanine + NH4(+) + 2 ATP = 7-cyano-7-carbaguanine + 2 AMP + 2 diphosphate + 2 H(+) [RHEA:27982]
